Fatty acid elongation in Thalassiosira pseudonana CCMP1335
Subsystem of Path2Models BMID000000140726, a genome-scale metabolic model of Thalassiosira pseudonana CCMP1335. It holds 31 reactions and 17 genes.
The model assigns no subsystems; reactions are grouped by the KEGG pathway of their KEGG reaction, so a group may be only a fragment of its pathway. Arrows are two-way because the pipeline did not curate directions.

1. (S)-3-Hydroxyhexadecanoyl-CoA hydro-lyase (MNXR1871_i), EC 4.2.1.17, 4.2.1.74
   H2O + (E)-hexadec-2-enoyl-CoA <=> (S)-3-hydroxypalmitoyl-CoA  (intracellular)
   Genes: THAPSDRAFT_26365 or THAPSDRAFT_34511

2. (S)-3-Hydroxyhexadecanoyl-CoA:NAD+ oxidoreductase (MNXR2906_i), EC 1.1.1.211, 1.1.1.35
   H(+) + NADH(2-) + 3-oxopalmitoyl-CoA(4-) <=> NAD(+) + (S)-3-hydroxypalmitoyl-CoA  (intracellular)
   Genes: THAPSDRAFT_26365 or THAPSDRAFT_11182

3. (S)-3-Hydroxytetradecanoyl-CoA:NAD+ oxidoreductase (MNXR2905_i), EC 1.1.1.211, 1.1.1.35
   H(+) + NADH(2-) + 3-oxotetradecanoyl-CoA <=> (S)-3-hydroxytetradecanoyl-CoA + NAD(+)  (intracellular)
   Genes: THAPSDRAFT_26365 or THAPSDRAFT_11182

4. (S)-3-Hydroxytetradecanoyl-CoA hydro-lyase (MNXR1870_i), EC 4.2.1.17, 4.2.1.74
   H2O + trans-tetradec-2-enoyl-CoA <=> (S)-3-hydroxytetradecanoyl-CoA  (intracellular)
   Genes: THAPSDRAFT_26365 or THAPSDRAFT_34511

5. (S)-3-hydroxydodecanoyl-CoA:NAD+ oxidoreductase (MNXR2904_i), EC 1.1.1.211, 1.1.1.35
   H(+) + NADH(2-) + 3-oxolauroyl-CoA <=> (S)-3-hydroxylauroyl-CoA + NAD(+)  (intracellular)
   Genes: THAPSDRAFT_26365 or THAPSDRAFT_11182

6. (S)-3-Hydroxydodecanoyl-CoA hydro-lyase (MNXR1869_i), EC 4.2.1.17, 4.2.1.74
   H2O + trans-dodec-2-enoyl-CoA(4-) <=> (S)-3-hydroxylauroyl-CoA  (intracellular)
   Genes: THAPSDRAFT_26365 or THAPSDRAFT_34511

7. (S)-hydroxydecanoyl-CoA:NAD+ oxidoreductase (MNXR2903_i), EC 1.1.1.211, 1.1.1.35
   H(+) + NADH(2-) + 3-oxodecanoyl-CoA <=> (S)-3-hydroxydecanoyl-CoA + NAD(+)  (intracellular)
   Genes: THAPSDRAFT_26365 or THAPSDRAFT_11182

8. (S)-Hydroxydecanoyl-CoA hydro-lyase (MNXR1868_i), EC 4.2.1.17, 4.2.1.74
   H2O + trans-dec-2-enoyl-CoA <=> (S)-3-hydroxydecanoyl-CoA  (intracellular)
   Genes: THAPSDRAFT_26365 or THAPSDRAFT_34511

9. (S)-hydroxyoctanoyl-CoA:NAD+ oxidoreductase (MNXR2902_i), EC 1.1.1.211, 1.1.1.35
   H(+) + NADH(2-) + 3-oxooctanoyl-CoA <=> (S)-3-hydroxyoctanoyl-CoA + NAD(+)  (intracellular)
   Genes: THAPSDRAFT_26365 or THAPSDRAFT_11182

10. (S)-Hydroxyoctanoyl-CoA hydro-lyase (MNXR1867_i), EC 4.2.1.17, 4.2.1.74
   H2O + trans-oct-2-enoyl-CoA <=> (S)-3-hydroxyoctanoyl-CoA  (intracellular)
   Genes: THAPSDRAFT_26365 or THAPSDRAFT_34511

11. (S)-hydroxyhexanoyl-CoA:NAD+ oxidoreductase (MNXR2901_i), EC 1.1.1.211, 1.1.1.35
   H(+) + NADH(2-) + 3-oxohexanoyl-CoA <=> (S)-3-hydroxyhexanoyl-CoA + NAD(+)  (intracellular)
   Genes: THAPSDRAFT_26365 or THAPSDRAFT_11182

12. (S)-Hydroxyhexanoyl-CoA hydro-lyase (MNXR1866_i), EC 4.2.1.-, 4.2.1.17, 4.2.1.74
   H2O + trans-hex-2-enoyl-CoA <=> (S)-3-hydroxyhexanoyl-CoA  (intracellular)
   Genes: THAPSDRAFT_26365 or THAPSDRAFT_34511

13. (3S)-3-Hydroxyacyl-CoA:NAD+ oxidoreductase (MNXR48207_i), EC 1.1.1.211, 1.1.1.35
   H(+) + NADH(2-) + 3-oxo-fatty acyl-CoA <=> NAD(+) + (S)-3-hydroxyacyl-CoA  (intracellular)
   Genes: THAPSDRAFT_11182 or THAPSDRAFT_26365

14. (3S)-3-Hydroxyacyl-CoA hydro-lyase (MNXR48515_i), EC 4.2.1.134, 4.2.1.17, 4.2.1.74
   H2O + trans-2,3-didehydroacyl-CoA <=> (S)-3-hydroxyacyl-CoA  (intracellular)
   Genes: THAPSDRAFT_26365 or THAPSDRAFT_34511

15. myristoyl-CoA:acetylCoA C-myristoyltransferase (MNXR348_i), EC 2.3.1.155, 2.3.1.16, 2.3.1.9
   CoA + 3-oxopalmitoyl-CoA(4-) <=> acetyl-CoA(4-) + myristoyl-CoA(4-)  (intracellular)
   Genes: KCT1 or THAPSDRAFT_3627 or KCT2

16. Lauroyl-CoA:acetyl-CoA C-acyltransferase (MNXR347_i), EC 2.3.1.155, 2.3.1.16, 2.3.1.9
   CoA + 3-oxotetradecanoyl-CoA <=> acetyl-CoA(4-) + lauroyl-CoA(4-)  (intracellular)
   Genes: KCT1 or THAPSDRAFT_3627 or KCT2

17. Decanoyl-CoA:acetyl-CoA C-acyltransferase (MNXR346_i), EC 2.3.1.155, 2.3.1.16, 2.3.1.9
   CoA + 3-oxolauroyl-CoA <=> acetyl-CoA(4-) + decanoyl-CoA  (intracellular)
   Genes: KCT1 or THAPSDRAFT_3627 or KCT2

18. Octanoyl-CoA:acetyl-CoA C-acyltransferase (MNXR345_i), EC 2.3.1.155, 2.3.1.16, 2.3.1.9
   CoA + 3-oxodecanoyl-CoA <=> acetyl-CoA(4-) + octanoyl-CoA(4-)  (intracellular)
   Genes: KCT1 or THAPSDRAFT_3627 or KCT2

19. Hexanoyl-CoA:acetyl-CoA C-acyltransferase (MNXR344_i), EC 2.3.1.155, 2.3.1.16, 2.3.1.9
   CoA + 3-oxooctanoyl-CoA <=> acetyl-CoA(4-) + hexanoyl-CoA  (intracellular)
   Genes: KCT1 or THAPSDRAFT_3627 or KCT2

20. butanoyl-CoA:acetyl-CoA C-butanoyltransferase (MNXR343_i), EC 2.3.1.155, 2.3.1.16, 2.3.1.9
   CoA + 3-oxohexanoyl-CoA <=> acetyl-CoA(4-) + butanoyl-CoA  (intracellular)
   Genes: KCT1 or THAPSDRAFT_3627 or AAT1_1 or KCT2

21. Acyl-CoA:acetyl-CoA C-acyltransferase (MNXR55665_i), EC 2.3.1.16
   CoA + 3-oxo-fatty acyl-CoA <=> acetyl-CoA(4-) + acyl-CoA  (intracellular)
   Genes: KCT1 or THAPSDRAFT_3627

22. acyl-CoA:NADP+ 2-oxidoreductase (MNXR47439_i), EC 1.3.1.37, 1.3.1.38, 1.3.1.8, 1.3.1.93
   H(+) + trans-2,3-didehydroacyl-CoA + NADPH <=> acyl-CoA + NADP(+)  (intracellular)
   Genes: THAPSDRAFT_33911

23. acyl-CoA:malonyl-CoA C-acyltransferase (decarboxylating) (MNXR61141_i), EC 2.3.1.199
   CoA + CO(2) + 3-oxo-fatty acyl-CoA <=> malonyl-CoA(5-) + acyl-CoA  (intracellular)
   Genes: THAPSDRAFT_93

24. (3R)-3-Hydroxyacyl-CoA:NADP+ oxidoreductase (MNXR48463_i), EC 1.1.1.330, 1.1.1.36
   H(+) + NADPH + 3-oxo-fatty acyl-CoA <=> NADP(+) + (R)-3-hydroxyacyl-CoA  (intracellular)
   Genes: THAPSDRAFT_22650

25. hexadecanoyl-CoA:NADP+ trans-2-oxidoreductase (MNXR14765_i), EC 1.3.1.38, 1.3.1.8
   H(+) + (E)-hexadec-2-enoyl-CoA + NADPH <=> NADP(+) + palmitoyl-CoA  (intracellular)
   Genes: AOX1_1

26. trans-Tetradec-2-enoyl-CoA reductase (MNXR15513_i), EC 1.3.1.38, 1.3.1.8
   H(+) + NADPH + trans-tetradec-2-enoyl-CoA <=> myristoyl-CoA(4-) + NADP(+)  (intracellular)
   Genes: AOX1_1

27. trans-Dodec-2-enoyl-CoA reductase (MNXR15466_i), EC 1.3.1.38, 1.3.1.8
   H(+) + NADPH + trans-dodec-2-enoyl-CoA(4-) <=> lauroyl-CoA(4-) + NADP(+)  (intracellular)
   Genes: AOX1_1

28. trans-Dec-2-enoyl-CoA reductase (MNXR15771_i), EC 1.3.1.38, 1.3.1.8
   H(+) + trans-dec-2-enoyl-CoA + NADPH <=> decanoyl-CoA + NADP(+)  (intracellular)
   Genes: AOX1_1

29. trans-Oct-2-enoyl-CoA reductase (MNXR11079_i), EC 1.3.1.38, 1.3.1.8
   H(+) + NADPH + trans-oct-2-enoyl-CoA <=> octanoyl-CoA(4-) + NADP(+)  (intracellular)
   Genes: AOX1_1

30. trans-Hex-2-enoyl-CoA reductase (MNXR11078_i), EC 1.3.1.38, 1.3.1.8
   H(+) + NADPH + trans-hex-2-enoyl-CoA <=> NADP(+) + hexanoyl-CoA  (intracellular)
   Genes: AOX1_1 or ACD3 or ACD1

31. Palmitoyl-CoA hydrolase (MNXR1988_i), EC 3.1.2.2, 3.1.2.22
   H2O + palmitoyl-CoA <=> H(+) + palmitate + CoA  (intracellular)
   Genes: ACS1 or THAPSDRAFT_270334 or ACS2_1 or FCL1